EMBL GEMs Mycobacterium hiberniae ATCC 49874: Other Amino Acid Metabolism
Organism: Mycobacterium hiberniae ATCC 49874
4 reactions and 2 genes.
The model file names no subsystems; reactions are grouped by the subsystem or pathway that their identifiers have in BiGG, VMH, KEGG or MetaCyc, so a group may be only a fragment of its pathway.

reaction | equation | compartment | EC | gene rule | PMID
AMID4: Amidase | H2O + Acetamide => Acetate + Ammonium | cytosol | 3.5.1.4 | WP_085134819.1 | -
CHOLD: Choline dehydrogenase | Choline + NAD+ => Betaine aldehyde + H+ + NADH | cytosol | 1.1.1.1 | WP_085135317.1 | -
GTMLT: G glutamyltransferase | L-Alanine + Reduced glutathione => Cys-Gly + 5 L Glutamyl L alanine | cytosol | 2.3.2.2 | - | -
NH4OHDs: NH4OH dissociation | H+ + Ammonium hydroxide <=> H2O + Ammonium | cytosol | - | - | -